Lipopolysaccharide biosynthesis - Veillonella orientalis
KEGG pathway vor00540
Organism: Veillonella orientalis (Prokaryotes > Bacteria > other Bacillota > Veillonella)
Projected from a reference pathway through KEGG orthologs, so not all of it need apply to this organism.
Class: Metabolism > Glycan biosynthesis and metabolism

KDO2-lipid A biosynthesis, Raetz pathway, LpxL-LpxM type (module M00060, partly present):
1. UDP-N-acetyl-alpha-D-glucosamine => UDP-3-O-(3-hydroxytetradecanoyl)-N-acetylglucosamine. (3R)-3-Hydroxytetradecanoyl-[acyl-carrier protein] + UDP-N-acetyl-alpha-D-glucosamine <=> Acyl-carrier protein + UDP-3-O-(3-hydroxytetradecanoyl)-N-acetylglucosamine (R04567, EC 2.3.1.129). Catalysed by UDP-N-acetylglucosamine acyltransferase: lpxA (VEIS_12870).
2. UDP-3-O-(3-hydroxytetradecanoyl)-N-acetylglucosamine => UDP-3-O-(3-hydroxytetradecanoyl)-D-glucosamine. UDP-3-O-(3-hydroxytetradecanoyl)-N-acetylglucosamine + H2O <=> UDP-3-O-(3-hydroxytetradecanoyl)-D-glucosamine + Acetate (R04587, EC 3.5.1.108). Catalysed by UDP-3-O-[3-hydroxymyristoyl] N-acetylglucosamine deacetylase: lpxC (VEIS_12890).
3. UDP-3-O-(3-hydroxytetradecanoyl)-D-glucosamine => UDP-2,3-bis(3-hydroxytetradecanoyl)glucosamine. UDP-3-O-(3-hydroxytetradecanoyl)-D-glucosamine + (3R)-3-Hydroxytetradecanoyl-[acyl-carrier protein] <=> UDP-2,3-bis(3-hydroxytetradecanoyl)glucosamine + Acyl-carrier protein (R04550, EC 2.3.1.191). Catalysed by UDP-3-O-[3-hydroxymyristoyl] glucosamine N-acyltransferase: lpxD (VEIS_12910).
4. UDP-2,3-bis(3-hydroxytetradecanoyl)glucosamine => Lipid X. UDP-2,3-bis(3-hydroxytetradecanoyl)glucosamine + H2O <=> UMP + Lipid X (R04549, EC 3.6.1.54). Catalysed by UDP-2,3-diacylglucosamine hydrolase: VEIS_12860.
5. UDP-2,3-bis(3-hydroxytetradecanoyl)glucosamine + Lipid X => Lipid A disaccharide. UDP-2,3-bis(3-hydroxytetradecanoyl)glucosamine + Lipid X <=> UDP + Lipid A disaccharide (R04606, EC 2.4.1.182). Catalysed by lipid-A-disaccharide synthase: lpxB (VEIS_12850).
6. Lipid A disaccharide => 2,3,2'3'-Tetrakis(3-hydroxytetradecanoyl)-D-glucosaminyl-1,6-beta-D-glucosamine 1,4'-bisphosphate. ATP + Lipid A disaccharide <=> ADP + 2,3,2'3'-Tetrakis(3-hydroxytetradecanoyl)-D-glucosaminyl-1,6-beta-D-glucosamine 1,4'-bisphosphate (R04657, EC 2.7.1.130). Catalysed by tetraacyldisaccharide 4'-kinase: lpxK (VEIS_12820).
7. 2,3,2'3'-Tetrakis(3-hydroxytetradecanoyl)-D-glucosaminyl-1,6-beta-D-glucosamine 1,4'-bisphosphate => 3-Deoxy-D-manno-octulosonyl-lipid IV(A). 2,3,2'3'-Tetrakis(3-hydroxytetradecanoyl)-D-glucosaminyl-1,6-beta-D-glucosamine 1,4'-bisphosphate + CMP-3-deoxy-D-manno-octulosonate <=> 3-Deoxy-D-manno-octulosonyl-lipid IV(A) + CMP (R04658, EC 2.4.99.12). Catalysed by 3-deoxy-D-manno-octulosonic-acid transferase: kdtA (VEIS_12830).
8. 3-Deoxy-D-manno-octulosonyl-lipid IV(A) => KDO2-lipid IVA. 3-Deoxy-D-manno-octulosonyl-lipid IV(A) + CMP-3-deoxy-D-manno-octulosonate <=> KDO2-lipid IVA + CMP (R05074, EC 2.4.99.13). Catalysed by 3-deoxy-D-manno-octulosonic-acid transferase: kdtA.
9. KDO2-lipid IVA => Lauroyl-KDO2-lipid IV(A). Dodecanoyl-[acyl-carrier protein] + KDO2-lipid IVA <=> Lauroyl-KDO2-lipid IV(A) + Acyl-carrier protein (R05146, EC 2.3.1.241). Catalysed by Kdo2-lipid IVA lauroyltransferase/acyltransferase: VEIS_12770, VEIS_12900.
10. Lauroyl-KDO2-lipid IV(A) => KDO2-lipid A. Reaction R05075. No gene is listed for this step.

Further reactions:
- Octadecanoyl-[acyl-carrier protein] + H. pylori KDO2-lipid IVA <=> Stearoyl-KDO2-lipid IVA + Acyl-carrier protein (R12193, EC 2.3.1.-). Catalysed by Kdo2-lipid IVA lauroyltransferase/acyltransferase: VEIS_12770, VEIS_12900.
- 3-Deoxy-D-manno-octulosonyl-lipid IV(A) + CMP-3-deoxy-D-manno-octulosonate <=> Di[3-deoxy-D-manno-octulosonyl]-lipid IV(A) + CMP (R06285, EC 2.4.99.13). Catalysed by 3-deoxy-D-manno-octulosonic-acid transferase: kdtA.

Other genes on the map:
- VEIS_10660: glycosyl transferase [K02841; EC 2.4.99.23]
- VEIS_10650: ADP-heptose--LPS heptosyltransferase [K02843; EC 2.4.99.24]
- VEIS_05730: phosphoethanolamine transferase CptA [K19353; EC 2.7.8.-]
